# Protein biosynthesis > ribosome biogenesis > large ribosomal subunit (LSU) > LSU processome > pre-60S ribosomal subunit nuclear export

Organism: Beta vulgaris
Source: MapMan bin assignment (PLAZA 5.0)

Protein biosynthesis > ribosome biogenesis > large ribosomal subunit (LSU) > LSU processome > pre-60S ribosomal subunit nuclear export > NOC export complexes (5):
EL10Ac2g03277, EL10Ac7g16459, EL10Ac8g18388, EL10Ac2g03569, EL10Ac7g16185

Protein biosynthesis > ribosome biogenesis > large ribosomal subunit (LSU) > LSU processome > pre-60S ribosomal subunit nuclear export > export factor (ARX1) (1):
EL10Ac5g12534

Protein biosynthesis > ribosome biogenesis > large ribosomal subunit (LSU) > LSU processome > pre-60S ribosomal subunit nuclear export > export factor (Bud20) (1):
EL10Ac7g16636

Protein biosynthesis > ribosome biogenesis > large ribosomal subunit (LSU) > LSU processome > pre-60S ribosomal subunit nuclear export > ATP-dependent export factor (MDN1) (1):
EL10Ac7g16387

Protein biosynthesis > ribosome biogenesis > large ribosomal subunit (LSU) > LSU processome > pre-60S ribosomal subunit nuclear export > export factor (NMD3) (2):
EL10Ac8g20361, EL10Ac7g15942

Protein biosynthesis > ribosome biogenesis > large ribosomal subunit (LSU) > LSU processome > pre-60S ribosomal subunit nuclear export > export factor (MRT4) (1):
EL10Ac3g07449

Identifier: 17.1.2.2.2
Parent bin: Protein biosynthesis > ribosome biogenesis > large ribosomal subunit (LSU) > LSU processome
Child terms with annotated genes: Protein biosynthesis > ribosome biogenesis > large ribosomal subunit (LSU) > LSU processome > pre-60S ribosomal subunit nuclear export > NOC export complexes (5); Protein biosynthesis > ribosome biogenesis > large ribosomal subunit (LSU) > LSU processome > pre-60S ribosomal subunit nuclear export > export factor (ARX1) (1); Protein biosynthesis > ribosome biogenesis > large ribosomal subunit (LSU) > LSU processome > pre-60S ribosomal subunit nuclear export > export factor (Bud20) (1); Protein biosynthesis > ribosome biogenesis > large ribosomal subunit (LSU) > LSU processome > pre-60S ribosomal subunit nuclear export > ATP-dependent export factor (MDN1) (1); Protein biosynthesis > ribosome biogenesis > large ribosomal subunit (LSU) > LSU processome > pre-60S ribosomal subunit nuclear export > export factor (NMD3) (2); Protein biosynthesis > ribosome biogenesis > large ribosomal subunit (LSU) > LSU processome > pre-60S ribosomal subunit nuclear export > export factor (MRT4) (1)
